# Lipopolysaccharide biosynthesis - Paracoccus methylovorus
KEGG pathway pmeh00540
Organism: Paracoccus methylovorus (Prokaryotes > Bacteria > Alphaproteobacteria > Paracoccus)
The steps and any description are KEGG's general ones. This genome's genes are matched to them by orthology.
Class: Metabolism > Glycan biosynthesis and metabolism

Lipopolysaccharide (LPS) is the major component of the outer membrane of Gram-negative bacteria consisting of three domains: a hydrophobic anchor called lipid A, a non-repeating core oligosaccharide (OS) and a repetitive glycan polymer called O-antigen or O-polysaccharide (O-PS). The enzymes for the biosynthesis of lipid A are well conserved among Gram-negative bacterial species. The core OS connecting lipid A with O-antigen is divided into inner and outer parts. Five core types, K-12 and R1-R4, are identified in Escherichia coli, with the common inner part composed of Kdo (ketodeoxyoctulosonic acid) and Hep (heptose) residues and the outer part made of various sugar residues. O-antigen is the most variable part used for serotyping of pathogenic Escherichia coli, where about 170 types are known. All three domains are involved in toxicity, pathogenicity, antimicrobial resistance and other activities.

KDO2-lipid A biosynthesis, Raetz pathway, LpxL-LpxM type (module M00060, partly present):
(1) UDP-N-acetyl-alpha-D-glucosamine => UDP-3-O-(3-hydroxytetradecanoyl)-N-acetylglucosamine. (3R)-3-Hydroxytetradecanoyl-[acyl-carrier protein] + UDP-N-acetyl-alpha-D-glucosamine <=> Acyl-carrier protein + UDP-3-O-(3-hydroxytetradecanoyl)-N-acetylglucosamine (R04567, EC 2.3.1.129). Catalysed by UDP-N-acetylglucosamine acyltransferase: lpxA (JWJ88_03290).
(2) UDP-3-O-(3-hydroxytetradecanoyl)-N-acetylglucosamine => UDP-3-O-(3-hydroxytetradecanoyl)-D-glucosamine. UDP-3-O-(3-hydroxytetradecanoyl)-N-acetylglucosamine + H2O <=> UDP-3-O-(3-hydroxytetradecanoyl)-D-glucosamine + Acetate (R04587, EC 3.5.1.108). Catalysed by UDP-3-O-[3-hydroxymyristoyl] N-acetylglucosamine deacetylase: JWJ88_13800.
(3) UDP-3-O-(3-hydroxytetradecanoyl)-D-glucosamine => UDP-2,3-bis(3-hydroxytetradecanoyl)glucosamine. UDP-3-O-(3-hydroxytetradecanoyl)-D-glucosamine + (3R)-3-Hydroxytetradecanoyl-[acyl-carrier protein] <=> UDP-2,3-bis(3-hydroxytetradecanoyl)glucosamine + Acyl-carrier protein (R04550, EC 2.3.1.191). Catalysed by UDP-3-O-[3-hydroxymyristoyl] glucosamine N-acyltransferase: JWJ88_06230.
(4) UDP-2,3-bis(3-hydroxytetradecanoyl)glucosamine => Lipid X. UDP-2,3-bis(3-hydroxytetradecanoyl)glucosamine + H2O <=> UMP + Lipid X (R04549, EC 3.6.1.54). Catalysed by UDP-2,3-diacylglucosamine hydrolase: lpxI (JWJ88_03295).
(5) UDP-2,3-bis(3-hydroxytetradecanoyl)glucosamine + Lipid X => Lipid A disaccharide. UDP-2,3-bis(3-hydroxytetradecanoyl)glucosamine + Lipid X <=> UDP + Lipid A disaccharide (R04606, EC 2.4.1.182). Catalysed by lipid-A-disaccharide synthase: lpxB (JWJ88_03300).
(6) Lipid A disaccharide => 2,3,2'3'-Tetrakis(3-hydroxytetradecanoyl)-D-glucosaminyl-1,6-beta-D-glucosamine 1,4'-bisphosphate. ATP + Lipid A disaccharide <=> ADP + 2,3,2'3'-Tetrakis(3-hydroxytetradecanoyl)-D-glucosaminyl-1,6-beta-D-glucosamine 1,4'-bisphosphate (R04657, EC 2.7.1.130). Catalysed by tetraacyldisaccharide 4'-kinase: JWJ88_06890.
(7) 2,3,2'3'-Tetrakis(3-hydroxytetradecanoyl)-D-glucosaminyl-1,6-beta-D-glucosamine 1,4'-bisphosphate => 3-Deoxy-D-manno-octulosonyl-lipid IV(A). 2,3,2'3'-Tetrakis(3-hydroxytetradecanoyl)-D-glucosaminyl-1,6-beta-D-glucosamine 1,4'-bisphosphate + CMP-3-deoxy-D-manno-octulosonate <=> 3-Deoxy-D-manno-octulosonyl-lipid IV(A) + CMP (R04658, EC 2.4.99.12). Catalysed by 3-deoxy-D-manno-octulosonic-acid transferase: JWJ88_01100, JWJ88_06885.
(8) 3-Deoxy-D-manno-octulosonyl-lipid IV(A) => KDO2-lipid IVA. 3-Deoxy-D-manno-octulosonyl-lipid IV(A) + CMP-3-deoxy-D-manno-octulosonate <=> KDO2-lipid IVA + CMP (R05074, EC 2.4.99.13). Catalysed by 3-deoxy-D-manno-octulosonic-acid transferase: JWJ88_01100, JWJ88_06885.
(9) KDO2-lipid IVA => Lauroyl-KDO2-lipid IV(A). Dodecanoyl-[acyl-carrier protein] + KDO2-lipid IVA <=> Lauroyl-KDO2-lipid IV(A) + Acyl-carrier protein (R05146, EC 2.3.1.241). Catalysed by Kdo2-lipid IVA lauroyltransferase/acyltransferase: JWJ88_06070.
(10) Lauroyl-KDO2-lipid IV(A) => KDO2-lipid A. Reaction R05075. No gene is listed for this step.

Further reactions:
D-Arabinose 5-phosphate => 3-Deoxy-D-manno-octulosonate 8-phosphate. 3-Deoxy-D-manno-octulosonate 8-phosphate + Orthophosphate <=> Phosphoenolpyruvate + D-Arabinose 5-phosphate + H2O (R03254, EC 2.5.1.55). Catalysed by 2-dehydro-3-deoxyphosphooctonate aldolase (KDO 8-P synthase): kdsA (JWJ88_06265).
3-Deoxy-D-manno-octulosonate => CMP-3-deoxy-D-manno-octulosonate. CTP + 3-Deoxy-D-manno-octulosonate <=> Diphosphate + CMP-3-deoxy-D-manno-octulosonate (R03351, EC 2.7.7.38). Catalysed by 3-deoxy-manno-octulosonate cytidylyltransferase (CMP-KDO synthetase): JWJ88_08770.
Octadecanoyl-[acyl-carrier protein] + H. pylori KDO2-lipid IVA <=> Stearoyl-KDO2-lipid IVA + Acyl-carrier protein (R12193, EC 2.3.1.-). Catalysed by Kdo2-lipid IVA lauroyltransferase/acyltransferase: JWJ88_06070.
D-Arabinose 5-phosphate <=> D-Ribulose 5-phosphate (R01530, EC 5.3.1.13). Catalysed by arabinose-5-phosphate isomerase: JWJ88_00895.
3-Deoxy-D-manno-octulosonyl-lipid IV(A) + CMP-3-deoxy-D-manno-octulosonate <=> Di[3-deoxy-D-manno-octulosonyl]-lipid IV(A) + CMP (R06285, EC 2.4.99.13). Catalysed by 3-deoxy-D-manno-octulosonic-acid transferase: JWJ88_01100, JWJ88_06885.
